Transport, extracellular in Paenirhodobacter enshiensis DW2 9
Subsystem of EMBL GEMs Paenirhodobacter enshiensis DW2 9, a genome-scale metabolic model of Paenirhodobacter enshiensis DW2 9. It holds 28 reactions and 13 genes.
The model file names no subsystems; reactions are grouped by the subsystem or pathway that their identifiers have in BiGG, VMH, KEGG or MetaCyc, so a group may be only a fragment of its pathway.

reaction | equation | compartment | EC | gene rule | PMID
Acetoacetate transport via proton symport | Acetoacetate [extracellular space] + H+ [extracellular space] <-> Acetoacetate [cytosol] + H+ [cytosol] | several | - | - | -
Acetaldehyde reversible transport | Acetaldehyde [extracellular space] <-> Acetaldehyde [cytosol] | several | - | none (spontaneous) | -
2 oxoglutarate reversible transport via symport | 2-Oxoglutarate [extracellular space] + H+ [extracellular space] <-> 2-Oxoglutarate [cytosol] + H+ [cytosol] | several | - | WP_036634576.1 | -
D arabinose reversible transport | D Arabinose [extracellular space] <-> D Arabinose [cytosol] | several | - | - | -
ARGtiDF | L-Arginine [extracellular space] <-> L-Arginine [cytosol] | several | - | WP_036637109.1 | -
Aspartate transport via proton symport (2 H) | L-Aspartate [extracellular space] + 2 H+ [extracellular space] -> L-Aspartate [cytosol] + 2 H+ [cytosol] | several | - | WP_051909655.1 | -
Benzoate transport (diffusion) | Benzoate [extracellular space] <-> Benzoate [cytosol] | several | - | none (spontaneous) | -
CO2 transporter via diffusion | CO2 [extracellular space] <-> CO2 [cytosol] | several | - | none (spontaneous) | -
D lactate transport via proton symport | H+ [extracellular space] + D-Lactate [extracellular space] <-> H+ [cytosol] + D-Lactate [cytosol] | several | - | - | -
Deoxyribose transport via ABC system | ATP [cytosol] + H2O [cytosol] + Deoxyribose [extracellular space] -> ADP [cytosol] + H+ [cytosol] + Phosphate [cytosol] + Deoxyribose [cytosol] | several | - | - | -
Fumarate transport via proton symport (2 H) | Fumarate [extracellular space] + 2 H+ [extracellular space] -> Fumarate [cytosol] + 2 H+ [cytosol] | several | - | WP_051909655.1 | -
Glycolate transport via proton symport, reversible | Glycolate [extracellular space] + H+ [extracellular space] <-> Glycolate [cytosol] + H+ [cytosol] | several | - | - | -
H2O transport via diffusion | H2O [extracellular space] <-> H2O [cytosol] | several | - | WP_036639066.1 (can also be spontaneous) | -
H2St | Hydrogen sulfide [extracellular space] <-> Hydrogen sulfide [cytosol] | several | - | none (spontaneous) | -
Potassium reversible transport  via proton symport | H+ [extracellular space] + Potassium [extracellular space] -> H+ [cytosol] + Potassium [cytosol] | several | - | WP_036635690.1 or WP_036636256.1 | -
LYStiDF | L-Lysine [extracellular space] <-> L-Lysine [cytosol] | several | - | WP_036637109.1 | -
Malate transport via proton symport (2 H) | 2 H+ [extracellular space] + L-Malate [extracellular space] -> 2 H+ [cytosol] + L-Malate [cytosol] | several | - | WP_051909655.1 | -
Nicotinic acid transport | Nicotinate [extracellular space] -> Nicotinate [cytosol] | several | - | - | -
Sodium proton antiporter  HNA is 11 | Sodium [cytosol] + H+ [extracellular space] -> H+ [cytosol] + Sodium [extracellular space] | several | - | WP_036635717.1 or WP_036637818.1 or WP_081880288.1 | -
Ammonia reversible transport | Ammonium [extracellular space] <-> Ammonium [cytosol] | several | - | WP_036635811.1 (can also be spontaneous) | -
O2 transport  diffusion | O2 [extracellular space] <-> O2 [cytosol] | several | - | none (spontaneous) | -
Ornithine transport via diffusion | Ornithine [extracellular space] <-> Ornithine [cytosol] | several | - | WP_036637109.1 | -
Phosphate reversible transport via symport | H+ [extracellular space] + Phosphate [extracellular space] <-> H+ [cytosol] + Phosphate [cytosol] | several | - | WP_081880244.1 | -
Pyridoxine transport via diffusion | Pyridoxine [extracellular space] <-> Pyridoxine [cytosol] | several | - | - | -
SO4t4 2 | 2 Sodium [extracellular space] + Sulfate [extracellular space] -> 2 Sodium [cytosol] + Sulfate [cytosol] | several | - | WP_036640477.1 | -
Spermidine transport out via proton antiport | Spermidine [cytosol] + H+ [extracellular space] -> H+ [cytosol] + Spermidine [extracellular space] | several | - | WP_036636556.1 | -
Succinate transport via proton symport (2 H) | 2 H+ [extracellular space] + Succinate [extracellular space] -> 2 H+ [cytosol] + Succinate [cytosol] | several | - | WP_051909655.1 | -
Succinate transport via proton symport | H+ [extracellular space] + Succinate [extracellular space] <-> H+ [cytosol] + Succinate [cytosol] | several | - | WP_036634576.1 | -